A KEGG organism pathway
Organism: Streptococcus anginosus SA1 (Prokaryotes > Bacteria > Bacilli > Streptococcus)
Projected from a reference pathway through KEGG orthologs, so not all of it need apply to this organism.

Reaction sequence 1:
1. Pyruvate + Thiamin diphosphate => 2-(alpha-Hydroxyethyl)thiamine diphosphate. Pyruvate + Thiamin diphosphate <=> 2-(alpha-Hydroxyethyl)thiamine diphosphate + CO2 (R00014, EC 1.2.4.1). Catalysed by pyruvate dehydrogenase E1 component subunit alpha: DK43_05520; pyruvate dehydrogenase E1 component subunit beta: DK43_05525.
2. 2-(alpha-Hydroxyethyl)thiamine diphosphate + Enzyme N6-(lipoyl)lysine <=> [Dihydrolipoyllysine-residue acetyltransferase] S-acetyldihydrolipoyllysine + Thiamin diphosphate (R03270, EC 1.2.4.1). Catalysed by pyruvate dehydrogenase E1 component subunit alpha: DK43_05520; pyruvate dehydrogenase E1 component subunit beta: DK43_05525.
3. [Dihydrolipoyllysine-residue acetyltransferase] S-acetyldihydrolipoyllysine <=> Acetyl-CoA + Enzyme N6-(dihydrolipoyl)lysine. Acetyl-CoA + Enzyme N6-(dihydrolipoyl)lysine <=> CoA + [Dihydrolipoyllysine-residue acetyltransferase] S-acetyldihydrolipoyllysine (R02569, EC 2.3.1.12). Catalysed by pyruvate dehydrogenase E2 component (dihydrolipoyllysine-residue acetyltransferase): DK43_05530.
  Alternative to steps 1-3: Pyruvate => Acetyl-CoA. Pyruvate + CoA + NAD+ <=> Acetyl-CoA + CO2 + NADH + H+ (R00209, EC 1.2.1.104). Catalysed by pyruvate dehydrogenase E1 component subunit alpha: DK43_05520; pyruvate dehydrogenase E1 component subunit beta: DK43_05525; dihydrolipoyl dehydrogenase: DK43_05535; pyruvate dehydrogenase E2 component (dihydrolipoyllysine-residue acetyltransferase): DK43_05530.
4. Enzyme N6-(dihydrolipoyl)lysine <=> Enzyme N6-(lipoyl)lysine. Enzyme N6-(dihydrolipoyl)lysine + NAD+ <=> Enzyme N6-(lipoyl)lysine + NADH + H+ (R07618, EC 1.8.1.4). Catalysed by dihydrolipoyl dehydrogenase: DK43_05535.

Reaction sequence 2:
1. Acetyl-CoA <=> Acetyl phosphate. Acetyl-CoA + Orthophosphate <=> CoA + Acetyl phosphate (R00230, EC 2.3.1.8). Catalysed by phosphate acetyltransferase: eutD (DK43_04590).
2. Acetyl phosphate <=> Acetate. ATP + Acetate <=> ADP + Acetyl phosphate (R00315, EC 2.7.2.1). Catalysed by acetate kinase: DK43_09095.

Reaction sequence 3 (genes listed for only part of it):
1. Phosphoenolpyruvate => Oxaloacetate. Orthophosphate + Oxaloacetate <=> H2O + Phosphoenolpyruvate + CO2 (R00345, EC 4.1.1.31). Catalysed by phosphoenolpyruvate carboxylase: DK43_03540.
2. Oxaloacetate <=> (S)-Malate. Reaction R00343. No gene is listed for this step.
3. (S)-Malate <=> Pyruvate + CO2. Reaction R00216. No gene is listed for this step.
4. Pyruvate <=> Phosphoenolpyruvate. ATP + Pyruvate + Orthophosphate <=> AMP + Phosphoenolpyruvate + Diphosphate (R00206, EC 2.7.9.1). Catalysed by pyruvate, orthophosphate dikinase: DK43_06405.

Further reactions:
  Phosphoenolpyruvate => Pyruvate. ATP + Pyruvate <=> ADP + Phosphoenolpyruvate (R00200, EC 2.7.1.40). Catalysed by pyruvate kinase: DK43_04415.
  Pyruvate => Acetyl phosphate. Pyruvate + Orthophosphate + Oxygen <=> Acetyl phosphate + Hydrogen peroxide + CO2 (R00207, EC 1.2.3.3). Catalysed by pyruvate oxidase: DK43_01595.
  Acetyl phosphate => Acetate. Acetyl phosphate + H2O <=> Acetate + Orthophosphate (R00317, EC 3.6.1.7). Catalysed by acylphosphatase: DK43_02800.
  Acetyl-CoA + Formate <=> Pyruvate. Acetyl-CoA + Formate <=> CoA + Pyruvate (R00212, EC 2.3.1.54). Catalysed by formate C-acetyltransferase: DK43_09260.
  Acetyl-CoA => Acetoacetyl-CoA. 2 Acetyl-CoA <=> CoA + Acetoacetyl-CoA (R00238, EC 2.3.1.9). Catalysed by acetyl-CoA C-acetyltransferase: DK43_05430.
  Acetyl-CoA => Malonyl-CoA. ATP + Acetyl-CoA + HCO3- <=> ADP + Orthophosphate + Malonyl-CoA (R00742, EC 6.4.1.2). Catalysed by acetyl-CoA carboxylase, biotin carboxylase subunit: DK43_08710; acetyl-CoA carboxylase carboxyl transferase subunit alpha: DK43_08700; acetyl-CoA carboxylase carboxyl transferase subunit beta: DK43_08705; acetyl-CoA carboxylase biotin carboxyl carrier protein: DK43_08720.
  Oxaloacetate <=> Phosphoenolpyruvate. ATP + Oxaloacetate <=> ADP + Phosphoenolpyruvate + CO2 (R00341, EC 4.1.1.49). Catalysed by phosphoenolpyruvate carboxykinase (ATP): DK43_07920.
  Phosphoenolpyruvate => Pyruvate. Nucleoside triphosphate + Pyruvate <=> NDP + Phosphoenolpyruvate (R02320, EC 2.7.1.40). Catalysed by pyruvate kinase: DK43_04415.
  (S)-Lactate <=> Pyruvate. (S)-Lactate + NAD+ <=> Pyruvate + NADH + H+ (R00703, EC 1.1.1.27). Catalysed by L-lactate dehydrogenase: DK43_03650, DK43_05400.
  Acetaldehyde <=> Acetyl-CoA. Acetaldehyde + CoA + NAD+ <=> Acetyl-CoA + NADH + H+ (R00228, EC 1.2.1.10). Catalysed by acetaldehyde dehydrogenase / alcohol dehydrogenase: DK43_09700.
  Ethanol <=> Acetaldehyde. Ethanol + NAD+ <=> Acetaldehyde + NADH + H+ (R00754, EC 1.1.1.1). Catalysed by acetaldehyde dehydrogenase / alcohol dehydrogenase: DK43_09700.
  (R)-S-Lactoylglutathione => (R)-Lactate. (R)-S-Lactoylglutathione + H2O <=> Glutathione + (R)-Lactate (R01736, EC 3.1.2.6). Catalysed by hydroxyacylglutathione hydrolase: DK43_07175.
  (R)-S-Lactoylglutathione <=> Methylglyoxal. (R)-S-Lactoylglutathione <=> Glutathione + Methylglyoxal (R02530, EC 4.4.1.5). Catalysed by lactoylglutathione lyase: DK43_01560, DK43_06485.

Compounds on the reference map, across all species:
Pyruvate; Acetyl-CoA; Acetate; Oxaloacetate; Succinate; Formate; Thiamin diphosphate; Phosphoenolpyruvate; Malonyl-CoA; Acetaldehyde; Fumarate; (S)-Malate; (S)-Lactate; Acetyl phosphate; (R)-Lactate; Acetoacetyl-CoA; (S)-Lactaldehyde; Ethanol; Methylglyoxal; (R)-Lactaldehyde; (R)-2-Hydroxybutane-1,2,4-tricarboxylate; (R)-2-Ethylmalate; alpha-Isopropylmalate; Acetylenedicarboxylate; (R)-S-Lactoylglutathione; 2-Hydroxyethylenedicarboxylate; 2-(alpha-Hydroxyethyl)thiamine diphosphate; Acetyl adenylate; 2-Propylmalate; Enzyme N6-(lipoyl)lysine; Enzyme N6-(dihydrolipoyl)lysine; [Dihydrolipoyllysine-residue acetyltransferase] S-acetyldihydrolipoyllysine

The pathway described above: Pyruvate metabolism - Streptococcus anginosus SA1
KEGG pathway sans00620
Class: Metabolism > Carbohydrate metabolism

Modules complete in this genome:
  Phosphate acetyltransferase-acetate kinase pathway, acetyl-CoA => acetate (M00579)
  Pyruvate oxidation, pyruvate => acetyl-CoA (M00307)

Related pathways:
  Glycolysis / Gluconeogenesis; Citrate cycle (TCA cycle); Fatty acid biosynthesis; Alanine, aspartate and glutamate metabolism; Glycine, serine and threonine metabolism; Valine, leucine and isoleucine biosynthesis; Lysine biosynthesis; Glyoxylate and dicarboxylate metabolism; Propanoate metabolism; Butanoate metabolism; Nicotinate and nicotinamide metabolism
